# Two-component system - Rossellomorea sp. y25
KEGG pathway ross02020
Organism: Rossellomorea sp. y25 (Prokaryotes > Bacteria > Bacilli > Rossellomorea)
Derived from the reference map by orthology, which does not show that the pathway is active here.
Class: Environmental Information Processing > Signal transduction

## Interactions and regulation (reference wiring, genes placed by orthology)
* Orthophosphate is linked to V2W31_16905 [phoR] (relation type not given).
* V2W31_16905 [phoR] activates V2W31_16910 [phoB1] by phosphorylation.
* V2W31_16910 [phoB1] induces expression of V2W31_19475 [ALP]/V2W31_21885 [ALP] and V2W31_04025 [phoD].
* V2W31_20580 [degS] activates V2W31_20575 [degU] by phosphorylation.
* Bacitracin/Ramoplanin A2/Vancomycin is linked to V2W31_02695 [liaS]/V2W31_07630 [liaS] (relation type not given).
* V2W31_02695 [liaS]/V2W31_07630 [liaS] activates V2W31_02700 [liaR]/V2W31_07635 [liaR] by phosphorylation.
* V2W31_02700 [liaR]/V2W31_07635 [liaR] induces expression of V2W31_02680 [liaI], V2W31_02695 [liaS]/V2W31_07630 [liaS] and V2W31_02700 [liaR]/V2W31_07635 [liaR].
* V2W31_12385 [desK] activates V2W31_05725 [desR]/V2W31_12380 [desR] by phosphorylation.
* V2W31_05725 [desR]/V2W31_12380 [desR] induces expression of V2W31_05720 [FAD6].
* Oxygen is linked to V2W31_14375 [resE] (relation type not given).
* V2W31_14375 [resE] activates V2W31_14380 [resD] by phosphorylation.
* V2W31_14380 [resD] induces expression of V2W31_09225 [COX15].
* walK activates yycF by phosphorylation.
* yycF induces expression of V2W31_03375 [sacB].
* Bacitracin is linked to V2W31_22740 [bceS] (relation type not given).
* V2W31_22740 [bceS] activates V2W31_22735 [bceR] by phosphorylation.
* V2W31_22735 [bceR] induces expression of V2W31_22745 [bceA] and V2W31_22750 [bceB].
* rpoN induces expression of V2W31_16460 [pilA].
* The complex of V2W31_10025 [cheA] + V2W31_02960 [mcp] group (V2W31_02960 [mcp], V2W31_13570 [mcp], V2W31_15340 [mcp], V2W31_22105 [mcp], V2W31_22975 [mcp]) + V2W31_10030 [cheW]/V2W31_14705 [cheW] activates V2W31_09975 [cheY]/V2W31_10550 [cheY], V2W31_10020 [cheB] and V2W31_08890 [cheV] by phosphorylation.
* V2W31_10020 [cheB] inhibits V2W31_02960 [mcp] group by demethylation.
* V2W31_14120 [cheR] activates V2W31_02960 [mcp] group by methylation.
* V2W31_12945 [arlS] activates V2W31_12950 [arlR] by phosphorylation.
* V2W31_02195 [kinB] group (V2W31_02195 [kinB], V2W31_04620 [kinB], V2W31_04770 [kinB], V2W31_05305 [kinB], V2W31_07075 [kinB], V2W31_10785 [kinB]) activates V2W31_22185 [spo0F] by phosphorylation.
* V2W31_22185 [spo0F] activates V2W31_16095 [spo0B] by phosphorylation.
* V2W31_16095 [spo0B] activates spo0A by phosphorylation.
* V2W31_03015 [kinA] activates V2W31_22185 [spo0F] by phosphorylation.
* V2W31_10570 [kinC] activates spo0A and V2W31_22185 [spo0F] by phosphorylation.
* V2W31_08700 [kinE] activates V2W31_22185 [spo0F] and spo0A by phosphorylation.
* Succinate/Fumarate is linked to V2W31_20465 [dctS] (relation type not given).
* V2W31_20465 [dctS] activates V2W31_20470 [dctR] by phosphorylation.
* V2W31_07765 [dctP]/V2W31_20460 [dctP]/V2W31_21310 [dctP] activates V2W31_20465 [dctS].
* (S)-Malate is linked to dcuS (relation type not given).
* dcuS activates V2W31_07805 [malR].
* V2W31_07805 [malR] induces expression of V2W31_07810 [ME2]/V2W31_16980 [ME2] and V2W31_07815 [maeN].
* V2W31_03060 [lytS] activates V2W31_03065 [lytT] by phosphorylation.
* V2W31_05205 [yesM]/V2W31_06865 [yesM]/V2W31_21565 [yesM] activates V2W31_03365 [yesN] group (V2W31_03365 [yesN], V2W31_05210 [yesN], V2W31_06870 [yesN], V2W31_21560 [yesN]) by phosphorylation.
* flgM inhibits V2W31_10045 [fliA].

## Genes
* V2W31_16905: ATP-binding protein [K07636; EC 2.7.13.3]
* V2W31_16910: response regulator transcription factor [K07658]
* V2W31_19475: alkaline phosphatase [K01077; EC 3.1.3.1]
* V2W31_21885: alkaline phosphatase [K01077; EC 3.1.3.1]
* V2W31_04025: alkaline phosphatase D family protein [K01113; EC 3.1.3.1]
* V2W31_15305: PstS family phosphate ABC transporter substrate-binding protein [K02040]
* V2W31_04725: trypsin-like peptidase domain-containing protein [K04771; EC 3.4.21.107]
* V2W31_20360: flagellin [K02406]
* V2W31_10045: FliA/WhiG family RNA polymerase sigma factor [K02405]
* motA (V2W31_02965): (GenBank) flagellar motor stator protein MotA [K02556]
* motP (V2W31_18085): (GenBank) flagellar motor protein MotP [K02556]
* V2W31_04080: tripartite tricarboxylate transporter permease [K07793]
* V2W31_06435: tripartite tricarboxylate transporter permease [K07793]
* V2W31_04075: tripartite tricarboxylate transporter TctB family protein [K07794]
* V2W31_06430: tripartite tricarboxylate transporter TctB family protein [K07794]
* V2W31_04070: tripartite tricarboxylate transporter substrate binding protein [K07795]
* V2W31_06425: tripartite tricarboxylate transporter substrate binding protein [K07795]
* V2W31_14375: ATP-binding protein [K07651; EC 2.7.13.3]
* V2W31_14380: response regulator transcription factor [K07775]
* V2W31_09225: heme A synthase [K02259; EC 1.17.99.9]
* walK (V2W31_22880): (GenBank) cell wall metabolism sensor histidine kinase WalK [K07652; EC 2.7.13.3]
* yycF (V2W31_22885): (GenBank) response regulator YycF [K07668]
* V2W31_03375: glycoside hydrolase family 68 protein [K00692; EC 2.4.1.10]
* dnaA (V2W31_00005): (GenBank) chromosomal replication initiator protein DnaA [K02313]
* V2W31_19560: HAMP domain-containing sensor histidine kinase [K10681; EC 2.7.13.3]
* V2W31_22740: sensor histidine kinase [K11629; EC 2.7.13.3]
* V2W31_22735: response regulator transcription factor [K11630]
* V2W31_22745: ABC transporter ATP-binding protein [K11631]
* V2W31_22750: ABC transporter permease [K11632]
* vanY (V2W31_04635): (GenBank) VanY-A/VanY-F/VanY-M family D-Ala-D-Ala carboxypeptidase [K07260; EC 3.4.17.14]
* V2W31_13475: M15 family metallopeptidase [K07260; EC 3.4.17.14]
* V2W31_12945: HAMP domain-containing histidine kinase [K18940; EC 2.7.13.3]
* V2W31_12950: response regulator transcription factor [K18941]
* V2W31_03015: PAS domain S-box protein [K02491; EC 2.7.13.3]
* V2W31_02195: ATP-binding protein [K07697; EC 2.7.13.3]
* V2W31_04620: ATP-binding protein [K07697; EC 2.7.13.3]
* V2W31_04770: HAMP domain-containing sensor histidine kinase [K07697; EC 2.7.13.3]
* V2W31_05305: HAMP domain-containing sensor histidine kinase [K07697; EC 2.7.13.3]
* V2W31_07075: HAMP domain-containing sensor histidine kinase [K07697; EC 2.7.13.3]
* V2W31_10785: ATP-binding protein [K07697; EC 2.7.13.3]
* V2W31_18970: kinase-associated lipoprotein B [K06347]
* V2W31_10570: ATP-binding protein [K07698; EC 2.7.13.3]
* V2W31_08700: PAS domain S-box protein [K13533; EC 2.7.13.3]
* V2W31_22185: response regulator [K02490]
* V2W31_16095: Spo0B C-terminal domain-containing protein [K06375; EC 2.7.-.-]
* spo0A (V2W31_14835): (GenBank) sporulation transcription factor Spo0A [K07699]
* V2W31_20465: sensor histidine kinase [K11691; EC 2.7.13.3]
* V2W31_20470: response regulator [K11692]
* dcuS (V2W31_07800): (GenBank) DcuS/MalK family sensor histidine kinase [K11614; EC 2.7.13.3]
* V2W31_07805: response regulator [K11615]
* V2W31_07810: NADP-dependent malic enzyme [K00027; EC 1.1.1.38]
* V2W31_16980: malic enzyme-like NAD(P)-binding protein [K00027; EC 1.1.1.38]
* V2W31_07815: 2-hydroxycarboxylate transporter family protein [K11616]
* V2W31_03060: sensor histidine kinase [K07704; EC 2.7.13.3]
* V2W31_03065: LytTR family DNA-binding domain-containing protein [K07705]
* csrA (V2W31_20365): (GenBank) carbon storage regulator CsrA [K03563]
* V2W31_20580: sensor histidine kinase [K07777; EC 2.7.13.3]
* V2W31_20575: response regulator transcription factor [K07692]
* V2W31_12385: sensor histidine kinase [K07778; EC 2.7.13.3]
* V2W31_05725: response regulator [K07693]
* V2W31_12380: response regulator transcription factor [K07693]
* V2W31_05720: fatty acid desaturase [K10255; EC 1.14.19.23, 1.14.19.45]
* V2W31_02695: sensor histidine kinase [K11617; EC 2.7.13.3]
* V2W31_07630: sensor histidine kinase [K11617; EC 2.7.13.3]
* V2W31_02700: response regulator transcription factor [K11618]
* V2W31_07635: response regulator transcription factor [K11618]
* V2W31_02680: flagellar basal body rod protein [K11619]
* liaF (V2W31_02690): (GenBank) cell wall-active antibiotics response protein LiaF [K11622]
* liaF (V2W31_07625): (GenBank) cell wall-active antibiotics response protein LiaF [K11622]
* V2W31_08055: P-II family nitrogen regulator [K04751]
* glnA (V2W31_10485): (GenBank) type I glutamate--ammonia ligase [K01915; EC 6.3.1.2]
* V2W31_13560: CoA transferase subunit A [K01034; EC 2.8.3.8, 2.8.3.9]
* V2W31_13555: 3-oxoacid CoA-transferase subunit B [K01035; EC 2.8.3.8, 2.8.3.9]
* V2W31_06380: TIGR00366 family protein [K02106]
* V2W31_22460: short-chain fatty acid transporter [K02106]
* V2W31_07935: thiolase family protein [K00626; EC 2.3.1.9]
* V2W31_14565: acetyl-CoA C-acetyltransferase [K00626; EC 2.3.1.9]
* V2W31_22250: acetyl-CoA C-acetyltransferase [K00626; EC 2.3.1.9]
* rpoN (V2W31_19920): (GenBank) RNA polymerase factor sigma-54 [K03092]
* V2W31_16460: type II secretion system protein [K02650]
* V2W31_14120: protein-glutamate O-methyltransferase CheR [K00575; EC 2.1.1.80]
* V2W31_02960: methyl-accepting chemotaxis protein [K03406]
* V2W31_13570: methyl-accepting chemotaxis protein [K03406]
* V2W31_15340: methyl-accepting chemotaxis protein [K03406]
* V2W31_22105: methyl-accepting chemotaxis protein [K03406]
* V2W31_22975: methyl-accepting chemotaxis protein [K03406]
* V2W31_10030: chemotaxis protein CheW [K03408]
* V2W31_14705: chemotaxis protein CheW [K03408]
* V2W31_10025: chemotaxis protein CheA [K03407; EC 2.7.13.3]
* V2W31_09975: response regulator [K03413]
* V2W31_10550: response regulator [K03413]
* V2W31_10020: chemotaxis response regulator protein-glutamate methylesterase [K03412; EC 3.1.1.61, 3.5.1.44]
* V2W31_08890: chemotaxis protein [K03415]
* V2W31_07765: TRAP transporter substrate-binding protein [K11688]
* V2W31_20460: DctP family TRAP transporter solute-binding subunit [K11688]
* V2W31_21310: TRAP transporter substrate-binding protein [K11688]
* V2W31_07770: TRAP transporter small permease [K11689]
* V2W31_21305: TRAP transporter small permease [K11689]
* V2W31_07775: TRAP transporter large permease [K11690]
* V2W31_21300: TRAP transporter large permease [K11690]
* glsA (V2W31_09205): (GenBank) glutaminase A [K01425; EC 3.5.1.2]
* V2W31_05205: histidine kinase [K07718; EC 2.7.13.3]
* V2W31_06865: sensor histidine kinase [K07718; EC 2.7.13.3]
* V2W31_21565: sensor histidine kinase [K07718; EC 2.7.13.3]
* V2W31_03365: response regulator [K07720]
* V2W31_05210: response regulator transcription factor [K07720]
* V2W31_06870: response regulator [K07720]
* V2W31_21560: response regulator transcription factor [K07720]
* V2W31_09045: cytochrome ubiquinol oxidase subunit I [K00425; EC 7.1.1.7]
* V2W31_18515: cytochrome ubiquinol oxidase subunit I [K00425; EC 7.1.1.7]
* V2W31_09050: cytochrome d ubiquinol oxidase subunit II [K00426; EC 7.1.1.7]
* V2W31_18520: cytochrome d ubiquinol oxidase subunit II [K00426; EC 7.1.1.7]
* V2W31_03045: low molecular weight protein-tyrosine-phosphatase [K25307; EC 3.1.3.48]
* flgM (V2W31_20395): (GenBank) flagellar biosynthesis anti-sigma factor FlgM [K02398]
